Pathway: Mismatch repair - Microcystis aeruginosa
KEGG pathway mar03430
Organism: Microcystis aeruginosa (Prokaryotes > Bacteria > Cyanobacteriota > Microcystis)
Derived from the reference map by orthology, which does not show that the pathway is active here.
Class: Genetic Information Processing > Replication and repair

[Genes]
* MAE_21630: DNA mismatch repair protein [K03555]
* mutS (MAE_23480): DNA mismatch repair protein [K07456]
* mutL (MAE_42270): DNA mismatch repair protein [K03572]
* pcrA (MAE_45980): ATP-dependent helicase [K03657; EC 5.6.2.4]
* MAE_06680: putative DNA helicase [K03657; EC 5.6.2.4]
* recJ (MAE_21660): single-strand-DNA-specific exonuclease [K07462; EC 3.1.-.-]
* recJ (MAE_08090): single-strand-DNA-specific exonuclease [K07462; EC 3.1.-.-]
* ssb (MAE_39060): single-stranded DNA-binding protein [K03111]
* dnaE (MAE_37530): DNA polymerase III alpha subunit [K02337; EC 2.7.7.7]
* dnaE (MAE_39160): DNA polymerase III alpha subunit [K02337; EC 2.7.7.7]
* dnaN (MAE_38670): DNA polymerase III beta subunit [K02338; EC 2.7.7.7]
* dnaX (MAE_53930): DNA polymerase III gamma/tau subunit [K02343; EC 2.7.7.7]
* MAE_25290: DNA polymerase III delta subunit [K02340; EC 2.7.7.7]
* holB (MAE_51410): DNA polymerase III delta prime subunit [K02341; EC 2.7.7.7]
* MAE_13280: DNA ligase [K01972; EC 6.5.1.2]
* MAE_18940: adenine-specific DNA metylase [K06223; EC 2.1.1.72]
* MAE_14030: probable DNA methyltransferase [K06223; EC 2.1.1.72]
* MAE_15000: probable DNA methyltransferase [K06223; EC 2.1.1.72]
* MAE_13500: DNA methyltransferase [K06223; EC 2.1.1.72]
* MAE_51360: adenine-specific DNA metylase [K06223; EC 2.1.1.72]
* MAE_13870: probable DNA methyltransferase [K06223; EC 2.1.1.72]
